7,8-dihydroneopterin triphosphate biosynthesis in Oceanospirillum multiglobuliferum

Class: Cofactor biosynthesis. Proteins placed by automatic annotation (unreviewed entries).

Sub-pathway: 7,8-dihydroneopterin triphosphate from GTP
Step 1 of 1: GTP cyclohydrolase I (EC 3.5.4.16). Genes: folE (BTE48_11635, A0A1T4KWL8)
  GTP + H2O = 7,8-dihydroneopterin 3'-triphosphate + formate + H(+) [RHEA:17473]
